Triacylglycerol biosynthesis in Seongchinamella sediminis

Class: Glycerolipid metabolism. Proteins placed by automatic annotation (unreviewed entries).

Member: diacylglycerol O-acyltransferase (EC 2.3.1.20). Genes: DWB85_18325 (A0A3L7DS98), DWB85_10515 (A0A3L7DVW3), DWB85_18730 (A0A3L7DWA9), DWB85_13490 (A0A3L7DXR7), DWB85_06550 (A0A3L7DYF6), DWB85_08300 (A0A3L7DYJ3), DWB85_07060 (A0A3L7DYT5), DWB85_06960 (A0A3L7DZN7), DWB85_11320 (A0A3L7DZP1), DWB85_08295 (A0A3L7E031), DWB85_08700 (A0A3L7E0A1), DWB85_05945 (A0A3L7E0S2), DWB85_06145 (A0A3L7E0W8)
  an acyl-CoA + a 1,2-diacyl-sn-glycerol = a triacyl-sn-glycerol + CoA [RHEA:10868]
